# Lysine biosynthesis - Pseudobacillus badius
KEGG pathway bbad00300
Organism: Pseudobacillus badius (Prokaryotes > Bacteria > Bacilli > Pseudobacillus)
Derived from the reference map by orthology, which does not show that the pathway is active here.
Class: Metabolism > Amino acid metabolism

Lysine biosynthesis, acetyl-DAP pathway, aspartate => lysine (module M00525, complete in this genome):
1. L-Aspartate => 4-Phospho-L-aspartate. ATP + L-Aspartate <=> ADP + 4-Phospho-L-aspartate (R00480, EC 2.7.2.4). Catalysed by aspartate kinase: dapG (K7T73_06485), K7T73_18135.
2. 4-Phospho-L-aspartate => L-Aspartate 4-semialdehyde. L-Aspartate 4-semialdehyde + Orthophosphate + NADP+ <=> 4-Phospho-L-aspartate + NADPH + H+ (R02291, EC 1.2.1.11). Catalysed by aspartate-semialdehyde dehydrogenase: asd (K7T73_06480).
3. L-Aspartate 4-semialdehyde => (2S,4S)-4-Hydroxy-2,3,4,5-tetrahydrodipicolinate. L-Aspartate 4-semialdehyde + Pyruvate <=> (2S,4S)-4-Hydroxy-2,3,4,5-tetrahydrodipicolinate + H2O (R10147, EC 4.3.3.7). Catalysed by 4-hydroxy-tetrahydrodipicolinate synthase: dapA (K7T73_06490), dapA (K7T73_10680), hpaI (K7T73_16310), dapA (K7T73_21155).
4. (2S,4S)-4-Hydroxy-2,3,4,5-tetrahydrodipicolinate => 2,3,4,5-Tetrahydrodipicolinate. 2,3,4,5-Tetrahydrodipicolinate + NAD+ + H2O <=> (2S,4S)-4-Hydroxy-2,3,4,5-tetrahydrodipicolinate + NADH + H+ (R04198, EC 1.17.1.8). Catalysed by 4-hydroxy-tetrahydrodipicolinate reductase: dapB (K7T73_11505). Alternatively: 2,3,4,5-Tetrahydrodipicolinate + NADP+ + H2O <=> (2S,4S)-4-Hydroxy-2,3,4,5-tetrahydrodipicolinate + NADPH + H+ (R04199, EC 1.17.1.8). Catalysed by 4-hydroxy-tetrahydrodipicolinate reductase: dapB.
5. 2,3,4,5-Tetrahydrodipicolinate => N-Acetyl-L-2-amino-6-oxopimelate. 2,3,4,5-Tetrahydrodipicolinate + Acetyl-CoA + H2O <=> N-Acetyl-L-2-amino-6-oxopimelate + CoA (R04364, EC 2.3.1.89). Catalysed by tetrahydrodipicolinate N-acetyltransferase: dapD (K7T73_05415).
6. N-Acetyl-L-2-amino-6-oxopimelate => N6-Acetyl-LL-2,6-diaminoheptanedioate. N6-Acetyl-LL-2,6-diaminoheptanedioate + 2-Oxoglutarate <=> N-Acetyl-L-2-amino-6-oxopimelate + L-Glutamate (R04467, EC 2.6.1.-). Catalysed by aminotransferase: K7T73_05365.
7. N6-Acetyl-LL-2,6-diaminoheptanedioate <=> LL-2,6-Diaminoheptanedioate. N6-Acetyl-LL-2,6-diaminoheptanedioate + H2O <=> Acetate + LL-2,6-Diaminoheptanedioate (R02733, EC 3.5.1.47). Catalysed by N-acetyldiaminopimelate deacetylase: K7T73_05420.
8. LL-2,6-Diaminoheptanedioate <=> meso-2,6-Diaminoheptanedioate (R02735, EC 5.1.1.7). Catalysed by diaminopimelate epimerase: dapF (K7T73_09245).
9. meso-2,6-Diaminoheptanedioate => L-Lysine. meso-2,6-Diaminoheptanedioate <=> L-Lysine + CO2 (R00451, EC 4.1.1.20). Catalysed by diaminopimelate decarboxylase: lysA (K7T73_11845).

Lysine biosynthesis, succinyl-DAP pathway, aspartate => lysine (module M00016, partly present):
1. L-Aspartate => 4-Phospho-L-aspartate. Reaction R00480 (dapG, K7T73_18135), as in step 1 of module M00525.
2. 4-Phospho-L-aspartate => L-Aspartate 4-semialdehyde. Reaction R02291 (asd), as in step 2 of module M00525.
3. L-Aspartate 4-semialdehyde => (2S,4S)-4-Hydroxy-2,3,4,5-tetrahydrodipicolinate. Reaction R10147 (dapA, hpaI), as in step 3 of module M00525.
4. (2S,4S)-4-Hydroxy-2,3,4,5-tetrahydrodipicolinate => 2,3,4,5-Tetrahydrodipicolinate. Reaction R04198 (dapB), as in step 4 of module M00525. Alternatively: Reaction R04199 (dapB), as in step 4 of module M00525.
5. 2,3,4,5-Tetrahydrodipicolinate => N-Succinyl-2-L-amino-6-oxoheptanedioate. Reaction R04365. No gene is listed for this step.
6. N-Succinyl-2-L-amino-6-oxoheptanedioate <=> N-Succinyl-LL-2,6-diaminoheptanedioate. N-Succinyl-LL-2,6-diaminoheptanedioate + 2-Oxoglutarate <=> N-Succinyl-2-L-amino-6-oxoheptanedioate + L-Glutamate (R04475, EC 2.6.1.17). Catalysed by acetylornithine/N-succinyldiaminopimelate aminotransferase: K7T73_02410.
7. N-Succinyl-LL-2,6-diaminoheptanedioate => LL-2,6-Diaminoheptanedioate. N-Succinyl-LL-2,6-diaminoheptanedioate + H2O <=> Succinate + LL-2,6-Diaminoheptanedioate (R02734, EC 3.5.1.18). Catalysed by succinyl-diaminopimelate desuccinylase: pepV (K7T73_15035).
8. LL-2,6-Diaminoheptanedioate <=> meso-2,6-Diaminoheptanedioate. Reaction R02735 (dapF), as in step 8 of module M00525.
9. meso-2,6-Diaminoheptanedioate => L-Lysine. Reaction R00451 (lysA), as in step 9 of module M00525.

Further reactions:
* 2,3,4,5-Tetrahydrodipicolinate <=> LL-2,6-Diaminoheptanedioate. LL-2,6-Diaminoheptanedioate + 2-Oxoglutarate <=> 2,3,4,5-Tetrahydrodipicolinate + L-Glutamate + H2O (R07613, EC 2.6.1.83). Catalysed by LL-diaminopimelate aminotransferase: K7T73_07940, K7T73_01575, K7T73_17615.
* meso-2,6-Diaminoheptanedioate => UDP-N-acetylmuramoyl-L-alanyl-gamma-D-glutamyl-meso-2,6-diaminopimelate. ATP + UDP-N-acetylmuramoyl-L-alanyl-D-glutamate + meso-2,6-Diaminoheptanedioate <=> ADP + Orthophosphate + UDP-N-acetylmuramoyl-L-alanyl-gamma-D-glutamyl-meso-2,6-diaminopimelate (R02788, EC 6.3.2.13). Catalysed by UDP-N-acetylmuramoyl-L-alanyl-D-glutamate--2,6-diaminopimelate ligase: K7T73_05770.
* UDP-N-acetylmuramoyl-L-alanyl-gamma-D-glutamyl-meso-2,6-diaminopimelate => UDP-N-acetylmuramoyl-L-alanyl-D-glutamyl-6-carboxy-L-lysyl-D-alanyl-D-alanine. ATP + UDP-N-acetylmuramoyl-L-alanyl-gamma-D-glutamyl-meso-2,6-diaminopimelate + D-Alanyl-D-alanine <=> ADP + Orthophosphate + UDP-N-acetylmuramoyl-L-alanyl-D-glutamyl-6-carboxy-L-lysyl-D-alanyl-D-alanine (R04617, EC 6.3.2.10). Catalysed by UDP-N-acetylmuramoyl-tripeptide--D-alanyl-D-alanine ligase: K7T73_01735.
* L-Homoserine <=> L-Aspartate 4-semialdehyde. L-Homoserine + NAD+ <=> L-Aspartate 4-semialdehyde + NADH + H+ (R01773, EC 1.1.1.3). Catalysed by homoserine dehydrogenase: K7T73_07710.
* L-Homoserine <=> L-Aspartate 4-semialdehyde. L-Homoserine + NADP+ <=> L-Aspartate 4-semialdehyde + NADPH + H+ (R01775, EC 1.1.1.3). Catalysed by homoserine dehydrogenase: K7T73_07710.

Compounds on the reference map, across all species:
Acetyl-CoA; 2-Oxoglutarate; L-Lysine; L-Aspartate; L-Homoserine; 2-Oxoadipate; L-Aspartate 4-semialdehyde; N6-(L-1,3-Dicarboxypropyl)-L-lysine; LL-2,6-Diaminoheptanedioate; meso-2,6-Diaminoheptanedioate; L-2-Aminoadipate; (R)-2-Hydroxybutane-1,2,4-tricarboxylate; 4-Phospho-L-aspartate; L-2-Amino-6-oxoheptanedioate; 2,3,4,5-Tetrahydrodipicolinate; (Z)-But-1-ene-1,2,4-tricarboxylate; L-2-Aminoadipate 6-semialdehyde; N6-Acetyl-LL-2,6-diaminoheptanedioate; N-Succinyl-LL-2,6-diaminoheptanedioate; N-Succinyl-2-L-amino-6-oxoheptanedioate; UDP-N-acetylmuramoyl-L-alanyl-gamma-D-glutamyl-meso-2,6-diaminopimelate; UDP-N-acetylmuramoyl-L-alanyl-D-glutamyl-6-carboxy-L-lysyl-D-alanyl-D-alanine; alpha-Aminoadipoyl-S-acyl enzyme; N-Acetyl-L-2-amino-6-oxopimelate; L-2-Aminoadipate adenylate; Homoisocitrate; L-Pyrrolysine; LysW-gamma-L-alpha-aminoadipate; LysW-gamma-L-alpha-aminoadipyl 6-phosphate; LysW-gamma-L-alpha-aminoadipate 6-semialdehyde; LysW-gamma-L-lysine; (2S,4S)-4-Hydroxy-2,3,4,5-tetrahydrodipicolinate; (2R,3R)-3-Methylornithine; (2R,3R)-3-Methylornithinyl-N6-lysine; (2R,3R)-3-Methylglutamyl-5-semialdehyde-N6-lysine

Modules complete in this genome:
* Lysine biosynthesis, DAP aminotransferase pathway, aspartate => lysine (M00527)
* Lysine biosynthesis, acetyl-DAP pathway, aspartate => lysine (M00525)

Related pathways:
* Glycolysis / Gluconeogenesis; Citrate cycle (TCA cycle); Alanine, aspartate and glutamate metabolism; Glycine, serine and threonine metabolism; Lysine degradation; Peptidoglycan biosynthesis; Pyruvate metabolism
